One subsystem of Gut microbiome atlas model msp_0459, a genome-scale metabolic model of unclassified Roseburia (metagenomic species pangenome msp_0459): 11 reactions.
The model file names no subsystems; reactions are grouped by the subsystem or pathway that their identifiers have in BiGG, VMH, KEGG or MetaCyc, so a group may be only a fragment of its pathway.

reaction | equation | compartment | EC | gene rule | PMID
ATP:pyruvate,orthophosphate phosphotransferase | PPi + AMP + Phosphoenolpyruvate -> ATP + Phosphate + Pyruvate + H+ | cytosol | 2.7.9.1 | - | -
Acetyl-CoA:formate C-acetyltransferase | CoA + Pyruvate -> Acetyl-CoA + Formate | cytosol | 2.3.1.54 | - | -
(S)-Malate:NADP+ oxidoreductase(oxaloacetate-decarboxylating) | NAD + L-Malate <-> NADH + CO2 + Pyruvate | cytosol | 1.1.1.38, 1.1.1.39, 1.1.1.40, 4.1.1.3 | - | -
(S)-Malate:NADP+ oxidoreductase(oxaloacetate-decarboxylating) | NADP + L-Malate <-> NADPH + CO2 + Pyruvate | cytosol | 1.1.1.38, 1.1.1.39, 1.1.1.40, 4.1.1.3 | - | -
(R)-Lactate:NAD+ oxidoreductase | NADH + Pyruvate + H+ -> NAD + D-Lactate | cytosol | 1.1.1.28 | - | -
Oxaloacetate carboxy-lyase | Oxaloacetate + H+ -> CO2 + Pyruvate | cytosol | 4.1.1.3 | - | -
Acetyl phosphate phosphohydrolase | H2O + Acetylphosphate -> Phosphate + Acetate + 2 H+ | cytosol | 3.6.1.7 | - | -
(S)-lactaldehyde:NAD+ oxidoreductase | H2O + NAD + L-Lactaldehyde -> NADH + 2 H+ + L-Lactate | cytosol | 1.2.1.21, 1.2.1.22 | - | -
S-(2-Hydroxyacyl)glutathione hydrolase | H2O + (R)-S-Lactoylglutathione -> GSH + H+ + D-Lactate | cytosol | 3.1.2.6 | - | -
NTP:pyruvate O2-phosphotransferase | Phosphoenolpyruvate + NDP -> Pyruvate + NTP | cytosol | 2.7.1.40 | - | -
(R)-Lactaldehyde:NAD+ oxidoreductase | NADH + H+ + 2-Oxopropanal -> NAD + D-Lactaldehyde | cytosol | 1.1.1.78, 1.1.1.79, 1.1.1.21 | - | -

Subsystem: Pyruvate metabolism